Pathway: D-Amino acid metabolism - Anoxybacterium hadale
KEGG pathway ahad00470
Organism: Anoxybacterium hadale (Prokaryotes > Bacteria > Clostridia > Anoxybacterium)
Genes are placed on KEGG's reference pathway by orthology. The organism may not use every step.
Only part of this genome's gene assignments is listed here.
Class: Metabolism > Metabolism of other amino acids

## Reactions
D-Arginine => D-Ornithine. D-Arginine + H2O <=> D-Ornithine + Urea (R02458, EC 3.5.3.10). Catalysed by guanidinobutyrase / D-arginase: speB (FRZ06_13675).
(2R,4S)-2,4-Diaminopentanoate <=> 2-Amino-4-oxopentanoic acid. (2R,4S)-2,4-Diaminopentanoate + H2O + NAD+ <=> 2-Amino-4-oxopentanoic acid + Ammonia + NADH + H+ (R04200, EC 1.4.1.12, 1.4.1.26). Catalysed by 2,4-diaminopentanoate dehydrogenase: FRZ06_16205.
(2R,4S)-2,4-Diaminopentanoate <=> 2-Amino-4-oxopentanoic acid. (2R,4S)-2,4-Diaminopentanoate + NADP+ + H2O <=> 2-Amino-4-oxopentanoic acid + NADPH + Ammonia + H+ (R04201, EC 1.4.1.12). Catalysed by 2,4-diaminopentanoate dehydrogenase: FRZ06_16205.
D-Ornithine => Putrescine. D-Ornithine <=> Putrescine + CO2 (R12304, EC 4.1.1.116). Catalysed by D-ornithine/D-lysine decarboxylase: lysA (FRZ06_17030).
L-Arginine <=> D-Arginine (R00567, EC 5.1.1.10). Catalysed by amino-acid racemase: FRZ06_19170.
L-Alanine <=> D-Alanine (R00401, EC 5.1.1.1). Catalysed by alanine racemase: alr (FRZ06_17275).
L-Glutamine <=> D-Glutamine (R00579, EC 5.1.1.10). Catalysed by amino-acid racemase: FRZ06_19170.
L-Glutamate <=> D-Glutamate (R00260, EC 5.1.1.3). Catalysed by glutamate racemase: FRZ06_07015.
L-Serine <=> D-Serine (R00589, EC 5.1.1.10). Catalysed by amino-acid racemase: FRZ06_19170.
L-Ornithine <=> D-Ornithine (R00672, EC 5.1.1.10). Catalysed by amino-acid racemase: FRZ06_19170.
L-Cysteine <=> D-Cysteine (R00903, EC 5.1.1.10). Catalysed by amino-acid racemase: FRZ06_19170.
D-Proline => 5-Aminopentanoate. 5-Aminopentanoate <=> D-Proline (R02825, EC 1.4.1.12). Catalysed by 2,4-diaminopentanoate dehydrogenase: FRZ06_16205.
LL-2,6-Diaminoheptanedioate <=> meso-2,6-Diaminoheptanedioate (R02735, EC 5.1.1.7). Catalysed by diaminopimelate epimerase: FRZ06_07965.
meso-2,6-Diaminoheptanedioate => L-Lysine. meso-2,6-Diaminoheptanedioate <=> L-Lysine + CO2 (R00451, EC 4.1.1.20). Catalysed by diaminopimelate decarboxylase: lysA (FRZ06_07975), lysA (FRZ06_10765).
L-Lysine <=> D-Lysine (R00460, EC 5.1.1.10). Catalysed by amino-acid racemase: FRZ06_19170.
D-Lysine <=> (2R,5S)-2,5-Diaminohexanoate (R02852, EC 5.4.3.3). Catalysed by beta-lysine 5,6-aminomutase beta subunit: FRZ06_14595.
(2R,5S)-2,5-Diaminohexanoate => 2-Amino-5-oxohexanoate. (2R,5S)-2,5-Diaminohexanoate + H2O + NAD+ <=> 2-Amino-5-oxohexanoate + Ammonia + NADH + H+ (R04687, EC 1.4.1.12). Catalysed by 2,4-diaminopentanoate dehydrogenase: FRZ06_16205.
(2R,5S)-2,5-Diaminohexanoate => 2-Amino-5-oxohexanoate. (2R,5S)-2,5-Diaminohexanoate + H2O + NADP+ <=> 2-Amino-5-oxohexanoate + Ammonia + NADPH + H+ (R04688, EC 1.4.1.12). Catalysed by 2,4-diaminopentanoate dehydrogenase: FRZ06_16205.
D-Lysine => Cadaverine. D-Lysine <=> Cadaverine + CO2 (R12305, EC 4.1.1.116). Catalysed by D-ornithine/D-lysine decarboxylase: lysA.
